Protein modification (part 1 of 2)
Lupinus albus, MapMan bin assignment (PLAZA 5.0)

Identifier: 18
Child terms with annotated genes: Protein modification > glycosylation (96); Protein modification > methylation (6); Protein modification > targeting peptide maturation (68); Protein modification > cysteine disulfide formation (29); Protein modification > protein folding (54); Protein modification > acetylation (15); Protein modification > lipidation (35); Protein modification > phosphorylation (1433); Protein modification > ADP-ribosylation (4); Protein modification > tyrosine sulfation (2); Protein modification > S-nitrosylation (5); Protein modification > S-glutathionylation (41); Protein modification > hydroxylation (17)

Protein modification > glycosylation (96):
- Lalb_Chr16g0384201
- Lalb_Chr01g0006811
- Lalb_Chr24g0399031
- Lalb_Chr14g0361841
- Lalb_Chr03g0036841
- Lalb_Chr21g0307811
- Lalb_Chr16g0385341
- Lalb_Chr02g0156411
- Lalb_Chr05g0218721
- Lalb_Chr06g0164871
- Lalb_Chr14g0371791
- Lalb_Chr16g0385411
- Lalb_Chr21g0306131
- Lalb_Chr17g0341021
- Lalb_Chr16g0381071
- Lalb_Chr02g0152551
- Lalb_Chr21g0311321
- Lalb_Chr02g0141721
- Lalb_Chr10g0098361
- Lalb_Chr03g0041481
- Lalb_Chr13g0299921
- Lalb_Chr01g0002691
- Lalb_Chr10g0106251
- Lalb_Chr16g0391801
- Lalb_Chr03g0027621
- Lalb_Chr05g0217481
- Lalb_Chr01g0007331
- Lalb_Chr11g0066511
- Lalb_Chr17g0347911
- Lalb_Chr14g0369121
- Lalb_Chr22g0354091
- Lalb_Chr04g0258171
- Lalb_Chr20g0111601
- Lalb_Chr01g0011281
- Lalb_Chr13g0294221
- Lalb_Chr18g0050361
- Lalb_Chr19g0133091
- Lalb_Chr13g0294231
- Lalb_Chr04g0254441
- Lalb_Chr24g0397351
- Lalb_Chr02g0142241
- Lalb_Chr09g0328341
- Lalb_Chr12g0210581
- Lalb_Chr03g0025801
- Lalb_Chr02g0159851
- Lalb_Chr21g0307331
- Lalb_Chr01g0015731
- Lalb_Chr14g0370251
- Lalb_Chr01g0016541
- Lalb_Chr05g0219841
- Lalb_Chr07g0187551
- Lalb_Chr17g0340741
- Lalb_Chr19g0125371
- Lalb_Chr06g0174621
- Lalb_Chr21g0313961
- Lalb_Chr21g0316601
- Lalb_Chr10g0091891
- Lalb_Chr05g0219781
- Lalb_Chr04g0259811
- Lalb_Chr05g0211211
- Lalb_Chr05g0219201
- Lalb_Chr08g0238101
- Lalb_Chr24g0398551
- Lalb_Chr01g0016531
- Lalb_Chr11g0071551
- Lalb_Chr08g0236051
- Lalb_Chr05g0219701
- Lalb_Chr25g0285811
- Lalb_Chr14g0361851
- Lalb_Chr01g0011771
- Lalb_Chr25g0288211
- Lalb_Chr05g0215751
- Lalb_Chr09g0326731
- Lalb_Chr07g0182411
- Lalb_Chr16g0376541
- Lalb_Chr16g0384751
- Lalb_Chr22g0354111
- Lalb_Chr01g0002121
- Lalb_Chr07g0187471
- Lalb_Chr03g0025781
- Lalb_Chr05g0229201
- Lalb_Chr22g0353961
- Lalb_Chr10g0091651
- Lalb_Chr05g0225791
- Lalb_Chr04g0264631
- Lalb_Chr13g0294061
- Lalb_Chr08g0246871
- Lalb_Chr08g0246501
- Lalb_Chr04g0259801
- Lalb_Chr20g0108241
- Lalb_Chr05g0215151
- Lalb_Chr07g0180671
- Lalb_Chr11g0061411
- Lalb_Chr09g0320721
- Lalb_Chr25g0284911
- Lalb_Chr06g0176531

Protein modification > methylation (6):
Lalb_Chr08g0234841, Lalb_Chr16g0386651, Lalb_Chr16g0386851, Lalb_Chr23g0275241, Lalb_Chr24g0398391, Lalb_Chr25g0285321

Protein modification > targeting peptide maturation (68):
Lalb_Chr01g0003221, Lalb_Chr01g0007351, Lalb_Chr01g0012431, Lalb_Chr01g0013211, Lalb_Chr01g0016201, Lalb_Chr01g0022051, Lalb_Chr02g0141101, Lalb_Chr02g0158081, Lalb_Chr03g0028691, Lalb_Chr03g0041311, Lalb_Chr04g0250641, Lalb_Chr04g0256971, Lalb_Chr04g0256981, Lalb_Chr04g0256991, Lalb_Chr04g0257171, Lalb_Chr04g0257181, Lalb_Chr04g0257191, Lalb_Chr04g0257201, Lalb_Chr04g0257211, Lalb_Chr04g0262991, Lalb_Chr05g0211801, Lalb_Chr05g0223441, Lalb_Chr05g0223571, Lalb_Chr06g0164641, Lalb_Chr06g0167431,
Lalb_Chr06g0169581, Lalb_Chr07g0186051, Lalb_Chr07g0187411, Lalb_Chr08g0234881, Lalb_Chr08g0238351, Lalb_Chr08g0241191, Lalb_Chr08g0243271, Lalb_Chr09g0320141, Lalb_Chr09g0331191, Lalb_Chr09g0331211, Lalb_Chr09g0331671, Lalb_Chr09g0334571, Lalb_Chr10g0096891, Lalb_Chr11g0064331, Lalb_Chr11g0064341, Lalb_Chr11g0068471, Lalb_Chr11g0068481, Lalb_Chr11g0072071, Lalb_Chr12g0197211, Lalb_Chr12g0206281, Lalb_Chr14g0364771, Lalb_Chr14g0365011, Lalb_Chr14g0373761, Lalb_Chr15g0077151, Lalb_Chr16g0376231,
Lalb_Chr16g0376561, Lalb_Chr16g0390941, Lalb_Chr17g0339561, Lalb_Chr18g0045551, Lalb_Chr18g0048781, Lalb_Chr18g0053551, Lalb_Chr19g0124661, Lalb_Chr19g0135951, Lalb_Chr20g0109481, Lalb_Chr21g0305081, Lalb_Chr21g0317671, Lalb_Chr22g0355271, Lalb_Chr22g0358881, Lalb_Chr23g0266841, Lalb_Chr23g0269441, Lalb_Chr24g0403491, Lalb_Chr25g0279451, Lalb_Chr25g0280441

Protein modification > cysteine disulfide formation (29):
- Lalb_Chr01g0013651
- Lalb_Chr02g0141731
- Lalb_Chr02g0145561
- Lalb_Chr02g0146691
- Lalb_Chr03g0027331
- Lalb_Chr03g0036111
- Lalb_Chr04g0250171
- Lalb_Chr05g0212091
- Lalb_Chr06g0161961
- Lalb_Chr06g0165651
- Lalb_Chr06g0166671
- Lalb_Chr06g0166781
- Lalb_Chr08g0233281
- Lalb_Chr08g0241351
- Lalb_Chr10g0105541
- Lalb_Chr11g0066021
- Lalb_Chr11g0073351
- Lalb_Chr14g0373311
- Lalb_Chr14g0374681
- Lalb_Chr14g0374781
- Lalb_Chr16g0384701
- Lalb_Chr17g0347161
- Lalb_Chr19g0133501
- Lalb_Chr21g0308541
- Lalb_Chr21g0309481
- Lalb_Chr22g0354371
- Lalb_Chr24g0394461
- Lalb_Chr24g0394621
- Lalb_Chr24g0402091

Protein modification > protein folding (54):
- Lalb_Chr11g0063851
- Lalb_Chr14g0374131
- Lalb_Chr04g0262031
- Lalb_Chr06g0176061
- Lalb_Chr03g0032151
- Lalb_Chr04g0251111
- Lalb_Chr15g0082331
- Lalb_Chr07g0189641
- Lalb_Chr16g0387101
- Lalb_Chr14g0375501
- Lalb_Chr07g0193201
- Lalb_Chr23g0268761
- Lalb_Chr10g0104661
- Lalb_Chr04g0257311
- Lalb_Chr20g0111591
- Lalb_Chr04g0248161
- Lalb_Chr02g0144561
- Lalb_Chr07g0194391
- Lalb_Chr04g0249261
- Lalb_Chr11g0074971
- Lalb_Chr05g0219011
- Lalb_Chr01g0000061
- Lalb_Chr01g0000411
- Lalb_Chr21g0319421
- Lalb_Chr01g0001771
- Lalb_Chr19g0134361
- Lalb_Chr07g0188181
- Lalb_Chr15g0077841
- Lalb_Chr08g0243961
- Lalb_Chr22g0355721
- Lalb_Chr14g0365471
- Lalb_Chr15g0082901
- Lalb_Chr03g0025081
- Lalb_Chr09g0328751
- Lalb_Chr18g0060451
- Lalb_Chr11g0061421
- Lalb_Chr03g0024721
- Lalb_Chr19g0125951
- Lalb_Chr09g0328161
- Lalb_Chr21g0315301
- Lalb_Chr09g0333691
- Lalb_Chr03g0026021
- Lalb_Chr08g0235561
- Lalb_Chr16g0391191
- Lalb_Chr07g0195551
- Lalb_Chr07g0184971
- Lalb_Chr19g0139481
- Lalb_Chr05g0229881
- Lalb_Chr16g0378861
- Lalb_Chr01g0019971
- Lalb_Chr16g0376731
- Lalb_Chr14g0361921
- Lalb_Chr12g0205901
- Lalb_Chr18g0050951

Protein modification > acetylation (15):
Lalb_Chr01g0000881, Lalb_Chr01g0015281, Lalb_Chr02g0142201, Lalb_Chr02g0142721, Lalb_Chr03g0035921, Lalb_Chr04g0263831, Lalb_Chr06g0162351, Lalb_Chr12g0198261, Lalb_Chr14g0373541, Lalb_Chr17g0349351, Lalb_Chr19g0140001, Lalb_Chr20g0114691, Lalb_Chr22g0353631, Lalb_Chr24g0395741, Lalb_Chr25g0279601

Protein modification > lipidation (35):
- Lalb_Chr01g0007411
- Lalb_Chr02g0160341
- Lalb_Chr03g0041571
- Lalb_Chr05g0214811
- Lalb_Chr05g0219691
- Lalb_Chr07g0179371
- Lalb_Chr07g0195541
- Lalb_Chr08g0232391
- Lalb_Chr08g0234301
- Lalb_Chr09g0327031
- Lalb_Chr09g0333281
- Lalb_Chr10g0091731
- Lalb_Chr12g0198391
- Lalb_Chr12g0199061
- Lalb_Chr12g0199101
- Lalb_Chr12g0200461
- Lalb_Chr12g0208781
- Lalb_Chr13g0291091
- Lalb_Chr13g0300491
- Lalb_Chr13g0301111
- Lalb_Chr13g0301341
- Lalb_Chr14g0374351
- Lalb_Chr14g0374551
- Lalb_Chr15g0079351
- Lalb_Chr16g0380051
- Lalb_Chr16g0383601
- Lalb_Chr16g0389751
- Lalb_Chr17g0344101
- Lalb_Chr18g0048271
- Lalb_Chr20g0110281
- Lalb_Chr21g0316351
- Lalb_Chr22g0352181
- Lalb_Chr23g0272691
- Lalb_Chr23g0276461
- Lalb_Chr25g0286701

Protein modification > phosphorylation (1433):
Lalb_Chr00c02g0404021 Lalb_Chr00c36g0408781 Lalb_Chr00c36g0408881 Lalb_Chr00c36g0408901 Lalb_Chr00c44g0412611 Lalb_Chr00c48g0412751 Lalb_Chr01g0000191 Lalb_Chr01g0000201 Lalb_Chr01g0001651 Lalb_Chr01g0001891 Lalb_Chr01g0002311 Lalb_Chr01g0002581 Lalb_Chr01g0003231 Lalb_Chr01g0003321 Lalb_Chr01g0003411 Lalb_Chr01g0003661 Lalb_Chr01g0003671 Lalb_Chr01g0003901 Lalb_Chr01g0003971 Lalb_Chr01g0004031 Lalb_Chr01g0004081 Lalb_Chr01g0004251 Lalb_Chr01g0004441 Lalb_Chr01g0004991 Lalb_Chr01g0005171
Lalb_Chr01g0005191 Lalb_Chr01g0005361 Lalb_Chr01g0005371 Lalb_Chr01g0006441 Lalb_Chr01g0007291 Lalb_Chr01g0007981 Lalb_Chr01g0008261 Lalb_Chr01g0008331 Lalb_Chr01g0008461 Lalb_Chr01g0008901 Lalb_Chr01g0009091 Lalb_Chr01g0009931 Lalb_Chr01g0010621 Lalb_Chr01g0010691 Lalb_Chr01g0011101 Lalb_Chr01g0011541 Lalb_Chr01g0011611 Lalb_Chr01g0011731 Lalb_Chr01g0012011 Lalb_Chr01g0012341 Lalb_Chr01g0013151 Lalb_Chr01g0013171 Lalb_Chr01g0013351 Lalb_Chr01g0013361 Lalb_Chr01g0013421
Lalb_Chr01g0013631 Lalb_Chr01g0013711 Lalb_Chr01g0015481 Lalb_Chr01g0015651 Lalb_Chr01g0016251 Lalb_Chr01g0016471 Lalb_Chr01g0016761 Lalb_Chr01g0016771 Lalb_Chr01g0017001 Lalb_Chr01g0017471 Lalb_Chr01g0018391 Lalb_Chr01g0019091 Lalb_Chr01g0019461 Lalb_Chr01g0019601 Lalb_Chr01g0019611 Lalb_Chr01g0020041 Lalb_Chr01g0020271 Lalb_Chr01g0020481 Lalb_Chr01g0020981 Lalb_Chr01g0021111 Lalb_Chr01g0021221 Lalb_Chr01g0022311 Lalb_Chr01g0022641 Lalb_Chr01g0022671 Lalb_Chr01g0022941
Lalb_Chr01g0023041 Lalb_Chr01g0023131 Lalb_Chr01g0023321 Lalb_Chr01g0023421 Lalb_Chr01g0023671 Lalb_Chr01g0023691 Lalb_Chr01g0023701 Lalb_Chr01g0023741 Lalb_Chr01g0023781 Lalb_Chr01g0023801 Lalb_Chr01g0023921 Lalb_Chr01g0024021 Lalb_Chr02g0140831 Lalb_Chr02g0140841 Lalb_Chr02g0140951 Lalb_Chr02g0141221 Lalb_Chr02g0141511 Lalb_Chr02g0141521 Lalb_Chr02g0141611 Lalb_Chr02g0141701 Lalb_Chr02g0141801 Lalb_Chr02g0142071 Lalb_Chr02g0142961 Lalb_Chr02g0143001 Lalb_Chr02g0143011
Lalb_Chr02g0143481 Lalb_Chr02g0143561 Lalb_Chr02g0144161 Lalb_Chr02g0144181 Lalb_Chr02g0144291 Lalb_Chr02g0144761 Lalb_Chr02g0144771 Lalb_Chr02g0144801 Lalb_Chr02g0144811 Lalb_Chr02g0145141 Lalb_Chr02g0145751 Lalb_Chr02g0145781 Lalb_Chr02g0146071 Lalb_Chr02g0146161 Lalb_Chr02g0147001 Lalb_Chr02g0147051 Lalb_Chr02g0147261 Lalb_Chr02g0147281 Lalb_Chr02g0147631 Lalb_Chr02g0147991 Lalb_Chr02g0148221 Lalb_Chr02g0148331 Lalb_Chr02g0148451 Lalb_Chr02g0148561 Lalb_Chr02g0148581
Lalb_Chr02g0148671 Lalb_Chr02g0148731 Lalb_Chr02g0148901 Lalb_Chr02g0149001 Lalb_Chr02g0149131 Lalb_Chr02g0149161 Lalb_Chr02g0149301 Lalb_Chr02g0149341 Lalb_Chr02g0149451 Lalb_Chr02g0149601 Lalb_Chr02g0150001 Lalb_Chr02g0150141 Lalb_Chr02g0150151 Lalb_Chr02g0150471 Lalb_Chr02g0150951 Lalb_Chr02g0151221 Lalb_Chr02g0152271 Lalb_Chr02g0152591 Lalb_Chr02g0152611 Lalb_Chr02g0152821 Lalb_Chr02g0153471 Lalb_Chr02g0153561 Lalb_Chr02g0154201 Lalb_Chr02g0154281 Lalb_Chr02g0155131
Lalb_Chr02g0155261 Lalb_Chr02g0155411 Lalb_Chr02g0156051 Lalb_Chr02g0156251 Lalb_Chr02g0156381 Lalb_Chr02g0156641 Lalb_Chr02g0157951 Lalb_Chr02g0158531 Lalb_Chr02g0158681 Lalb_Chr02g0158871 Lalb_Chr02g0159121 Lalb_Chr02g0159141 Lalb_Chr02g0159491 Lalb_Chr02g0159611 Lalb_Chr02g0159941 Lalb_Chr02g0160381 Lalb_Chr02g0160471 Lalb_Chr02g0160531 Lalb_Chr03g0025491 Lalb_Chr03g0025721 Lalb_Chr03g0026151 Lalb_Chr03g0026351 Lalb_Chr03g0026621 Lalb_Chr03g0026641 Lalb_Chr03g0027021
Lalb_Chr03g0027051 Lalb_Chr03g0027491 Lalb_Chr03g0027591 Lalb_Chr03g0028361 Lalb_Chr03g0028451 Lalb_Chr03g0029251 Lalb_Chr03g0029501 Lalb_Chr03g0029651 Lalb_Chr03g0029941 Lalb_Chr03g0030011 Lalb_Chr03g0030191 Lalb_Chr03g0030291 Lalb_Chr03g0030301 Lalb_Chr03g0030721 Lalb_Chr03g0031261 Lalb_Chr03g0031271 Lalb_Chr03g0031281 Lalb_Chr03g0031371 Lalb_Chr03g0031681 Lalb_Chr03g0031711 Lalb_Chr03g0032021 Lalb_Chr03g0032321 Lalb_Chr03g0032921 Lalb_Chr03g0032951 Lalb_Chr03g0032971
Lalb_Chr03g0033201 Lalb_Chr03g0033661 Lalb_Chr03g0033701 Lalb_Chr03g0033781 Lalb_Chr03g0034791 Lalb_Chr03g0035901 Lalb_Chr03g0036551 Lalb_Chr03g0036741 Lalb_Chr03g0037241 Lalb_Chr03g0037251 Lalb_Chr03g0037611 Lalb_Chr03g0037921 Lalb_Chr03g0038481 Lalb_Chr03g0038801 Lalb_Chr03g0039001 Lalb_Chr03g0039581 Lalb_Chr03g0040591 Lalb_Chr03g0040681 Lalb_Chr03g0041831 Lalb_Chr03g0041951 Lalb_Chr03g0041971 Lalb_Chr03g0042281 Lalb_Chr03g0042521 Lalb_Chr03g0042531 Lalb_Chr03g0043471
Lalb_Chr03g0043481 Lalb_Chr03g0043551 Lalb_Chr03g0043721 Lalb_Chr03g0043761 Lalb_Chr03g0043801 Lalb_Chr03g0043831 Lalb_Chr04g0246901 Lalb_Chr04g0246931 Lalb_Chr04g0246981 Lalb_Chr04g0247111 Lalb_Chr04g0247741 Lalb_Chr04g0248021 Lalb_Chr04g0248561 Lalb_Chr04g0248781 Lalb_Chr04g0249091 Lalb_Chr04g0249271 Lalb_Chr04g0249521 Lalb_Chr04g0249581 Lalb_Chr04g0249701 Lalb_Chr04g0249841 Lalb_Chr04g0249871 Lalb_Chr04g0249961 Lalb_Chr04g0250011 Lalb_Chr04g0250221 Lalb_Chr04g0250381
Lalb_Chr04g0250561 Lalb_Chr04g0250571 Lalb_Chr04g0250581 Lalb_Chr04g0250591 Lalb_Chr04g0250951 Lalb_Chr04g0251271 Lalb_Chr04g0251421 Lalb_Chr04g0251461 Lalb_Chr04g0251481 Lalb_Chr04g0251781 Lalb_Chr04g0251811 Lalb_Chr04g0251991 Lalb_Chr04g0252091 Lalb_Chr04g0252161 Lalb_Chr04g0252171 Lalb_Chr04g0252411 Lalb_Chr04g0252521 Lalb_Chr04g0253061 Lalb_Chr04g0253711 Lalb_Chr04g0253991 Lalb_Chr04g0254331 Lalb_Chr04g0254541 Lalb_Chr04g0254921 Lalb_Chr04g0255531 Lalb_Chr04g0255591
Lalb_Chr04g0256221 Lalb_Chr04g0256291 Lalb_Chr04g0256321 Lalb_Chr04g0256661 Lalb_Chr04g0257161 Lalb_Chr04g0257601 Lalb_Chr04g0257931 Lalb_Chr04g0258031 Lalb_Chr04g0258051 Lalb_Chr04g0258091 Lalb_Chr04g0258101 Lalb_Chr04g0258161 Lalb_Chr04g0258741 Lalb_Chr04g0259191 Lalb_Chr04g0259571 Lalb_Chr04g0260151 Lalb_Chr04g0260551 Lalb_Chr04g0260571 Lalb_Chr04g0260651 Lalb_Chr04g0260721 Lalb_Chr04g0261041 Lalb_Chr04g0261281 Lalb_Chr04g0261361 Lalb_Chr04g0261831 Lalb_Chr04g0262051
Lalb_Chr04g0262221 Lalb_Chr04g0263281 Lalb_Chr04g0263521 Lalb_Chr04g0263561 Lalb_Chr04g0263681 Lalb_Chr04g0263721 Lalb_Chr04g0264281 Lalb_Chr04g0264581 Lalb_Chr04g0264601 Lalb_Chr04g0264791 Lalb_Chr04g0264801 Lalb_Chr05g0210841 Lalb_Chr05g0211071 Lalb_Chr05g0211631 Lalb_Chr05g0211781 Lalb_Chr05g0211861 Lalb_Chr05g0212391 Lalb_Chr05g0213191 Lalb_Chr05g0213501 Lalb_Chr05g0213541 Lalb_Chr05g0213901 Lalb_Chr05g0214191 Lalb_Chr05g0214831 Lalb_Chr05g0214871 Lalb_Chr05g0215021
Lalb_Chr05g0215311 Lalb_Chr05g0215331 Lalb_Chr05g0216421 Lalb_Chr05g0216701 Lalb_Chr05g0217101 Lalb_Chr05g0217391 Lalb_Chr05g0218071 Lalb_Chr05g0218091 Lalb_Chr05g0218371 Lalb_Chr05g0218491 Lalb_Chr05g0218811 Lalb_Chr05g0219021 Lalb_Chr05g0220221 Lalb_Chr05g0220481 Lalb_Chr05g0220571 Lalb_Chr05g0220591 Lalb_Chr05g0220611 Lalb_Chr05g0220851 Lalb_Chr05g0220901 Lalb_Chr05g0221441 Lalb_Chr05g0221511 Lalb_Chr05g0221551 Lalb_Chr05g0221561 Lalb_Chr05g0221791 Lalb_Chr05g0221811
Lalb_Chr05g0222881 Lalb_Chr05g0223001 Lalb_Chr05g0223081 Lalb_Chr05g0223201 Lalb_Chr05g0223601 Lalb_Chr05g0223771 Lalb_Chr05g0223781 Lalb_Chr05g0223821 Lalb_Chr05g0224301 Lalb_Chr05g0224461 Lalb_Chr05g0224561 Lalb_Chr05g0224811 Lalb_Chr05g0224881 Lalb_Chr05g0225411 Lalb_Chr05g0225961 Lalb_Chr05g0226021 Lalb_Chr05g0226151 Lalb_Chr05g0226331 Lalb_Chr05g0226501 Lalb_Chr05g0226521 Lalb_Chr05g0226671 Lalb_Chr05g0226701 Lalb_Chr05g0226731 Lalb_Chr05g0227111 Lalb_Chr05g0227441
Lalb_Chr05g0228541 Lalb_Chr05g0228931 Lalb_Chr05g0229041 Lalb_Chr05g0229171 Lalb_Chr05g0229441 Lalb_Chr05g0229471 Lalb_Chr05g0229591 Lalb_Chr05g0230211 Lalb_Chr05g0230291 Lalb_Chr06g0160951 Lalb_Chr06g0161261 Lalb_Chr06g0161291 Lalb_Chr06g0161491 Lalb_Chr06g0161891 Lalb_Chr06g0161911 Lalb_Chr06g0162261 Lalb_Chr06g0163221 Lalb_Chr06g0163711 Lalb_Chr06g0163741 Lalb_Chr06g0163811 Lalb_Chr06g0164481 Lalb_Chr06g0164671 Lalb_Chr06g0164901 Lalb_Chr06g0164911 Lalb_Chr06g0164921
Lalb_Chr06g0165301 Lalb_Chr06g0165361 Lalb_Chr06g0165881 Lalb_Chr06g0165901 Lalb_Chr06g0166161 Lalb_Chr06g0166901 Lalb_Chr06g0167151 Lalb_Chr06g0167161 Lalb_Chr06g0167351 Lalb_Chr06g0167371 Lalb_Chr06g0167571 Lalb_Chr06g0167601 Lalb_Chr06g0167801 Lalb_Chr06g0167891 Lalb_Chr06g0167971 Lalb_Chr06g0168301 Lalb_Chr06g0168311 Lalb_Chr06g0168321 Lalb_Chr06g0168381 Lalb_Chr06g0168621 Lalb_Chr06g0169071 Lalb_Chr06g0169081 Lalb_Chr06g0169091 Lalb_Chr06g0170081 Lalb_Chr06g0170561
Lalb_Chr06g0170571 Lalb_Chr06g0170621 Lalb_Chr06g0170721 Lalb_Chr06g0171291 Lalb_Chr06g0171341 Lalb_Chr06g0171881 Lalb_Chr06g0172051 Lalb_Chr06g0172911 Lalb_Chr06g0173371 Lalb_Chr06g0174301 Lalb_Chr06g0174821 Lalb_Chr06g0174891 Lalb_Chr06g0175151 Lalb_Chr06g0175161 Lalb_Chr06g0175511 Lalb_Chr06g0175771 Lalb_Chr06g0175981 Lalb_Chr06g0176051 Lalb_Chr06g0176571 Lalb_Chr06g0176631 Lalb_Chr07g0177061 Lalb_Chr07g0177411 Lalb_Chr07g0177501 Lalb_Chr07g0177641 Lalb_Chr07g0178211
Lalb_Chr07g0178691 Lalb_Chr07g0179321 Lalb_Chr07g0179471 Lalb_Chr07g0179801 Lalb_Chr07g0179851 Lalb_Chr07g0180001 Lalb_Chr07g0180211 Lalb_Chr07g0180281 Lalb_Chr07g0180541 Lalb_Chr07g0180981 Lalb_Chr07g0181291 Lalb_Chr07g0181661 Lalb_Chr07g0181751 Lalb_Chr07g0181851 Lalb_Chr07g0182341 Lalb_Chr07g0182681 Lalb_Chr07g0182711 Lalb_Chr07g0182851 Lalb_Chr07g0183041 Lalb_Chr07g0183281 Lalb_Chr07g0183971 Lalb_Chr07g0184011 Lalb_Chr07g0184321 Lalb_Chr07g0184411 Lalb_Chr07g0184541
Lalb_Chr07g0185211 Lalb_Chr07g0185461 Lalb_Chr07g0185631 Lalb_Chr07g0185761 Lalb_Chr07g0185841 Lalb_Chr07g0185881 Lalb_Chr07g0185921 Lalb_Chr07g0186071 Lalb_Chr07g0186381 Lalb_Chr07g0186401 Lalb_Chr07g0186411 Lalb_Chr07g0186421 Lalb_Chr07g0186531 Lalb_Chr07g0186651 Lalb_Chr07g0186911 Lalb_Chr07g0187241 Lalb_Chr07g0187341 Lalb_Chr07g0187791 Lalb_Chr07g0187981 Lalb_Chr07g0188161 Lalb_Chr07g0188821 Lalb_Chr07g0189001 Lalb_Chr07g0189151 Lalb_Chr07g0189481 Lalb_Chr07g0189541
Lalb_Chr07g0190201 Lalb_Chr07g0190361 Lalb_Chr07g0190601 Lalb_Chr07g0190681 Lalb_Chr07g0190911 Lalb_Chr07g0191031 Lalb_Chr07g0193101 Lalb_Chr07g0193631 Lalb_Chr07g0193981 Lalb_Chr07g0194311 Lalb_Chr07g0194401 Lalb_Chr07g0194631 Lalb_Chr07g0195731 Lalb_Chr08g0230511 Lalb_Chr08g0230751 Lalb_Chr08g0230881 Lalb_Chr08g0231261 Lalb_Chr08g0231441 Lalb_Chr08g0231551 Lalb_Chr08g0231691 Lalb_Chr08g0231721 Lalb_Chr08g0232151 Lalb_Chr08g0232431 Lalb_Chr08g0232441 Lalb_Chr08g0232601
Lalb_Chr08g0232641 Lalb_Chr08g0232681 Lalb_Chr08g0232761 Lalb_Chr08g0233001 Lalb_Chr08g0233041 Lalb_Chr08g0233091 Lalb_Chr08g0233311 Lalb_Chr08g0233451 Lalb_Chr08g0233651 Lalb_Chr08g0234101 Lalb_Chr08g0234131 Lalb_Chr08g0235961 Lalb_Chr08g0236451 Lalb_Chr08g0236871 Lalb_Chr08g0237061 Lalb_Chr08g0237101 Lalb_Chr08g0237421 Lalb_Chr08g0237691 Lalb_Chr08g0238011 Lalb_Chr08g0238201 Lalb_Chr08g0238371 Lalb_Chr08g0239181 Lalb_Chr08g0239811 Lalb_Chr08g0240721 Lalb_Chr08g0241621
Lalb_Chr08g0242641 Lalb_Chr08g0242781 Lalb_Chr08g0242791 Lalb_Chr08g0243141 Lalb_Chr08g0243811 Lalb_Chr08g0243871 Lalb_Chr08g0244411 Lalb_Chr08g0244551 Lalb_Chr08g0244711 Lalb_Chr08g0244931 Lalb_Chr08g0244961 Lalb_Chr08g0245701 Lalb_Chr08g0246651 Lalb_Chr09g0319971 Lalb_Chr09g0320461 Lalb_Chr09g0320701 Lalb_Chr09g0320741 Lalb_Chr09g0320931 Lalb_Chr09g0321071 Lalb_Chr09g0321221 Lalb_Chr09g0321391 Lalb_Chr09g0322491 Lalb_Chr09g0322711 Lalb_Chr09g0322721 Lalb_Chr09g0322861
Lalb_Chr09g0323021 Lalb_Chr09g0323501 Lalb_Chr09g0323811 Lalb_Chr09g0324031 Lalb_Chr09g0324071 Lalb_Chr09g0324081 Lalb_Chr09g0324111 Lalb_Chr09g0324611 Lalb_Chr09g0324771 Lalb_Chr09g0325271 Lalb_Chr09g0325581 Lalb_Chr09g0325781 Lalb_Chr09g0326231 Lalb_Chr09g0326351 Lalb_Chr09g0326761 Lalb_Chr09g0326791 Lalb_Chr09g0327671 Lalb_Chr09g0328031 Lalb_Chr09g0329171 Lalb_Chr09g0329401 Lalb_Chr09g0329511 Lalb_Chr09g0329721 Lalb_Chr09g0329751 Lalb_Chr09g0330211 Lalb_Chr09g0330301
